# Fatty acid biosynthesis - Leuconostoc koreense
KEGG pathway lkn00061
Organism: Leuconostoc koreense (Prokaryotes > Bacteria > Bacilli > Leuconostoc)
The steps and any description are KEGG's general ones. This genome's genes are matched to them by orthology.
Only part of this genome's gene assignments is listed here.
Class: Metabolism > Lipid metabolism

[Fatty acid biosynthesis, elongation (module M00083, complete in this genome)]
(1) Acetyl-[acyl-carrier protein] + Malonyl-[acyl-carrier protein] => Acetoacetyl-[acp]. Acetyl-[acyl-carrier protein] + Malonyl-[acyl-carrier protein] <=> Acetoacetyl-[acp] + CO2 + Acyl-carrier protein (R04355, EC 2.3.1.179). Catalysed by 3-oxoacyl-[acyl-carrier-protein] synthase II: fabF (FGL74_06000).
(2) Acetoacetyl-[acp] <=> (3R)-3-Hydroxybutanoyl-[acyl-carrier protein]. (3R)-3-Hydroxybutanoyl-[acyl-carrier protein] + NADP+ <=> Acetoacetyl-[acp] + NADPH + H+ (R04533, EC 1.1.1.100). Catalysed by 3-oxoacyl-[acyl-carrier protein] reductase: FGL74_01240, FGL74_05995.
(3) (3R)-3-Hydroxybutanoyl-[acyl-carrier protein] <=> But-2-enoyl-[acyl-carrier protein]. Reaction R04428.
(4) But-2-enoyl-[acyl-carrier protein] <=> Butyryl-[acp]. Butyryl-[acp] + NAD+ <=> But-2-enoyl-[acyl-carrier protein] + NADH + H+ (R04429, EC 1.3.1.9). Catalysed by enoyl-[acyl-carrier protein] reductase I: fabI (FGL74_00185). Alternatively: Butyryl-[acp] + NADP+ <=> But-2-enoyl-[acyl-carrier protein] + NADPH + H+ (R04430, EC 1.3.1.10). Catalysed by enoyl-[acyl-carrier protein] reductase I: fabI.
(5) Butyryl-[acp] + Malonyl-[acyl-carrier protein] => 3-Oxohexanoyl-[acp]. Butyryl-[acp] + Malonyl-[acyl-carrier protein] <=> 3-Oxohexanoyl-[acp] + CO2 + Acyl-carrier protein (R04952, EC 2.3.1.179). Catalysed by 3-oxoacyl-[acyl-carrier-protein] synthase II: fabF.
(6) 3-Oxohexanoyl-[acp] <=> (3R)-3-Hydroxyhexanoyl-[acyl-carrier protein]. (3R)-3-Hydroxyhexanoyl-[acyl-carrier protein] + NADP+ <=> 3-Oxohexanoyl-[acp] + NADPH + H+ (R04953, EC 1.1.1.100). Catalysed by 3-oxoacyl-[acyl-carrier protein] reductase: FGL74_01240, FGL74_05995.
(7) (3R)-3-Hydroxyhexanoyl-[acyl-carrier protein] <=> trans-Hex-2-enoyl-[acp]. Reaction R04954.
(8) trans-Hex-2-enoyl-[acp] <=> Hexanoyl-[acp]. Hexanoyl-[acp] + NAD+ <=> trans-Hex-2-enoyl-[acp] + NADH + H+ (R04955, EC 1.3.1.9). Catalysed by enoyl-[acyl-carrier protein] reductase I: fabI. Alternatively: Hexanoyl-[acp] + NADP+ <=> trans-Hex-2-enoyl-[acp] + NADPH + H+ (R04956, EC 1.3.1.10). Catalysed by enoyl-[acyl-carrier protein] reductase I: fabI.
(9) Hexanoyl-[acp] + Malonyl-[acyl-carrier protein] => 3-Oxooctanoyl-[acp]. Hexanoyl-[acp] + Malonyl-[acyl-carrier protein] <=> 3-Oxooctanoyl-[acp] + CO2 + Acyl-carrier protein (R04957, EC 2.3.1.179). Catalysed by 3-oxoacyl-[acyl-carrier-protein] synthase II: fabF.
(10) 3-Oxooctanoyl-[acp] <=> (3R)-3-Hydroxyoctanoyl-[acyl-carrier protein]. (3R)-3-Hydroxyoctanoyl-[acyl-carrier protein] + NADP+ <=> 3-Oxooctanoyl-[acp] + NADPH + H+ (R04536, EC 1.1.1.100). Catalysed by 3-oxoacyl-[acyl-carrier protein] reductase: FGL74_01240, FGL74_05995.
(11) (3R)-3-Hydroxyoctanoyl-[acyl-carrier protein] <=> trans-Oct-2-enoyl-[acp]. Reaction R04537.
(12) trans-Oct-2-enoyl-[acp] <=> Octanoyl-[acp]. Octanoyl-[acp] + NAD+ <=> trans-Oct-2-enoyl-[acp] + NADH + H+ (R04958, EC 1.3.1.9). Catalysed by enoyl-[acyl-carrier protein] reductase I: fabI. Alternatively: Octanoyl-[acp] + NADP+ <=> trans-Oct-2-enoyl-[acp] + NADPH + H+ (R04959, EC 1.3.1.10). Catalysed by enoyl-[acyl-carrier protein] reductase I: fabI.
(13) Octanoyl-[acp] + Malonyl-[acyl-carrier protein] => 3-Oxodecanoyl-[acp]. Octanoyl-[acp] + Malonyl-[acyl-carrier protein] <=> 3-Oxodecanoyl-[acp] + CO2 + Acyl-carrier protein (R04960, EC 2.3.1.179). Catalysed by 3-oxoacyl-[acyl-carrier-protein] synthase II: fabF.
(14) 3-Oxodecanoyl-[acp] <=> (3R)-3-Hydroxydecanoyl-[acyl-carrier protein]. (3R)-3-Hydroxydecanoyl-[acyl-carrier protein] + NADP+ <=> 3-Oxodecanoyl-[acp] + NADPH (R04534, EC 1.1.1.100). Catalysed by 3-oxoacyl-[acyl-carrier protein] reductase: FGL74_01240, FGL74_05995.
(15) (3R)-3-Hydroxydecanoyl-[acyl-carrier protein] <=> trans-Dec-2-enoyl-[acp]. Reaction R04535.
(16) trans-Dec-2-enoyl-[acp] <=> Decanoyl-[acp]. Decanoyl-[acp] + NAD+ <=> trans-Dec-2-enoyl-[acp] + NADH + H+ (R04961, EC 1.3.1.9). Catalysed by enoyl-[acyl-carrier protein] reductase I: fabI. Alternatively: Decanoyl-[acp] + NADP+ <=> trans-Dec-2-enoyl-[acp] + NADPH + H+ (R04962, EC 1.3.1.10). Catalysed by enoyl-[acyl-carrier protein] reductase I: fabI.
(17) Decanoyl-[acp] + Malonyl-[acyl-carrier protein] => 3-Oxododecanoyl-[acp]. Decanoyl-[acp] + Malonyl-[acyl-carrier protein] <=> 3-Oxododecanoyl-[acp] + CO2 + Acyl-carrier protein (R04963, EC 2.3.1.179). Catalysed by 3-oxoacyl-[acyl-carrier-protein] synthase II: fabF.
(18) 3-Oxododecanoyl-[acp] <=> (3R)-3-Hydroxydodecanoyl-[acyl-carrier protein]. (3R)-3-Hydroxydodecanoyl-[acyl-carrier protein] + NADP+ <=> 3-Oxododecanoyl-[acp] + NADPH + H+ (R04964, EC 1.1.1.100). Catalysed by 3-oxoacyl-[acyl-carrier protein] reductase: FGL74_01240, FGL74_05995.
(19) (3R)-3-Hydroxydodecanoyl-[acyl-carrier protein] <=> trans-Dodec-2-enoyl-[acp]. Reaction R04965.
(20) trans-Dodec-2-enoyl-[acp] <=> Dodecanoyl-[acyl-carrier protein]. Dodecanoyl-[acyl-carrier protein] + NAD+ <=> trans-Dodec-2-enoyl-[acp] + NADH + H+ (R04724, EC 1.3.1.9). Catalysed by enoyl-[acyl-carrier protein] reductase I: fabI. Alternatively: Dodecanoyl-[acyl-carrier protein] + NADP+ <=> trans-Dodec-2-enoyl-[acp] + NADPH + H+ (R04725, EC 1.3.1.10). Catalysed by enoyl-[acyl-carrier protein] reductase I: fabI.
(21) Dodecanoyl-[acyl-carrier protein] + Malonyl-[acyl-carrier protein] => 3-Oxotetradecanoyl-[acp]. Dodecanoyl-[acyl-carrier protein] + Malonyl-[acyl-carrier protein] <=> 3-Oxotetradecanoyl-[acp] + CO2 + Acyl-carrier protein (R04726, EC 2.3.1.179). Catalysed by 3-oxoacyl-[acyl-carrier-protein] synthase II: fabF.
(22) 3-Oxotetradecanoyl-[acp] <=> (3R)-3-Hydroxytetradecanoyl-[acyl-carrier protein]. (3R)-3-Hydroxytetradecanoyl-[acyl-carrier protein] + NADP+ <=> 3-Oxotetradecanoyl-[acp] + NADPH + H+ (R04566, EC 1.1.1.100). Catalysed by 3-oxoacyl-[acyl-carrier protein] reductase: FGL74_01240, FGL74_05995.
(23) (3R)-3-Hydroxytetradecanoyl-[acyl-carrier protein] <=> trans-Tetradec-2-enoyl-[acp]. Reaction R04568.
(24) trans-Tetradec-2-enoyl-[acp] <=> Tetradecanoyl-[acp]. Tetradecanoyl-[acp] + NAD+ <=> trans-Tetradec-2-enoyl-[acp] + NADH + H+ (R04966, EC 1.3.1.9). Catalysed by enoyl-[acyl-carrier protein] reductase I: fabI. Alternatively: Tetradecanoyl-[acp] + NADP+ <=> trans-Tetradec-2-enoyl-[acp] + NADPH + H+ (R04967, EC 1.3.1.10). Catalysed by enoyl-[acyl-carrier protein] reductase I: fabI.
(25) Tetradecanoyl-[acp] + Malonyl-[acyl-carrier protein] => 3-Oxohexadecanoyl-[acp]. Tetradecanoyl-[acp] + Malonyl-[acyl-carrier protein] <=> 3-Oxohexadecanoyl-[acp] + CO2 + Acyl-carrier protein (R04968, EC 2.3.1.179). Catalysed by 3-oxoacyl-[acyl-carrier-protein] synthase II: fabF.
(26) 3-Oxohexadecanoyl-[acp] <=> (3R)-3-Hydroxypalmitoyl-[acyl-carrier protein]. (3R)-3-Hydroxypalmitoyl-[acyl-carrier protein] + NADP+ <=> 3-Oxohexadecanoyl-[acp] + NADPH + H+ (R04543, EC 1.1.1.100). Catalysed by 3-oxoacyl-[acyl-carrier protein] reductase: FGL74_01240, FGL74_05995.
(27) (3R)-3-Hydroxypalmitoyl-[acyl-carrier protein] <=> trans-Hexadec-2-enoyl-[acp]. Reaction R04544.
(28) trans-Hexadec-2-enoyl-[acp] <=> Hexadecanoyl-[acp]. Hexadecanoyl-[acp] + NAD+ <=> trans-Hexadec-2-enoyl-[acp] + NADH + H+ (R04969, EC 1.3.1.9). Catalysed by enoyl-[acyl-carrier protein] reductase I: fabI. Alternatively: Hexadecanoyl-[acp] + NADP+ <=> trans-Hexadec-2-enoyl-[acp] + NADPH + H+ (R04970, EC 1.3.1.10). Catalysed by enoyl-[acyl-carrier protein] reductase I: fabI.

[Further reactions]
Acetyl-CoA <=> Malonyl-CoA. ATP + Acetyl-CoA + HCO3- <=> ADP + Orthophosphate + Malonyl-CoA (R00742, EC 6.4.1.2). Catalysed by acetyl-CoA carboxylase, biotin carboxylase subunit: accC (FGL74_06015); acetyl-CoA carboxylase carboxyl transferase subunit alpha: FGL74_06025; acetyl-CoA carboxylase carboxyl transferase subunit beta: accD (FGL74_06020); acetyl-CoA carboxylase biotin carboxyl carrier protein: accB (FGL74_06005).
Acyl-[acyl-carrier protein] + Malonyl-[acyl-carrier protein] => 3-Oxoacyl-[acyl-carrier protein]. Acyl-[acyl-carrier protein] + Malonyl-[acyl-carrier protein] <=> 3-Oxoacyl-[acyl-carrier protein] + CO2 + Acyl-carrier protein (R02768, EC 2.3.1.179). Catalysed by 3-oxoacyl-[acyl-carrier-protein] synthase II: fabF.
3-Oxoacyl-[acyl-carrier protein] <=> (3R)-3-Hydroxyacyl-[acyl-carrier protein]. (3R)-3-Hydroxyacyl-[acyl-carrier protein] + NADP+ <=> 3-Oxoacyl-[acyl-carrier protein] + NADPH + H+ (R02767, EC 1.1.1.100). Catalysed by 3-oxoacyl-[acyl-carrier protein] reductase: FGL74_01240, FGL74_05995.
trans-2,3-Dehydroacyl-[acyl-carrier protein] <=> Acyl-[acyl-carrier protein]. Acyl-[acyl-carrier protein] + NAD+ <=> trans-2,3-Dehydroacyl-[acyl-carrier protein] + NADH + H+ (R01403, EC 1.3.1.9). Catalysed by enoyl-[acyl-carrier protein] reductase I: fabI.
trans-2,3-Dehydroacyl-[acyl-carrier protein] <=> Acyl-[acyl-carrier protein]. Acyl-[acyl-carrier protein] + NADP+ <=> trans-2,3-Dehydroacyl-[acyl-carrier protein] + NADPH + H+ (R01404, EC 1.3.1.10). Catalysed by enoyl-[acyl-carrier protein] reductase I: fabI.
Hexadecanoyl-[acp] + Malonyl-[acyl-carrier protein] => 3-Oxostearoyl-[acp]. Hexadecanoyl-[acp] + Malonyl-[acyl-carrier protein] <=> 3-Oxostearoyl-[acp] + Acyl-carrier protein + CO2 (R07762, EC 2.3.1.179). Catalysed by 3-oxoacyl-[acyl-carrier-protein] synthase II: fabF.
3-Oxostearoyl-[acp] <=> (3R)-3-Hydroxyoctadecanoyl-[acyl-carrier protein]. 3-Oxostearoyl-[acp] + NADPH + H+ <=> (3R)-3-Hydroxyoctadecanoyl-[acyl-carrier protein] + NADP+ (R07763, EC 1.1.1.100). Catalysed by 3-oxoacyl-[acyl-carrier protein] reductase: FGL74_01240, FGL74_05995.
(2E)-Octadecenoyl-[acp] <=> Octadecanoyl-[acyl-carrier protein]. (2E)-Octadecenoyl-[acp] + NADH + H+ <=> Octadecanoyl-[acyl-carrier protein] + NAD+ (R07765, EC 1.3.1.9). Catalysed by enoyl-[acyl-carrier protein] reductase I: fabI.

[Modules complete in this genome]
Fatty acid biosynthesis, elongation (M00083)
